Regulon: Potri.002G188700 targets
Species: Populus trichocarpa
Database: PlantRegMap
Method: promoter scan with the factor's binding motif, no further support

Genes with the motif in their promoter (186):
Potri.001G057100, Potri.001G077800, Potri.001G110800, Potri.001G112900, Potri.001G119900, Potri.001G121400, Potri.001G139200, Potri.001G148100, Potri.001G158700, Potri.001G184600, Potri.001G196600, Potri.001G196700, Potri.001G200700, Potri.001G230600, Potri.001G258100, Potri.001G308500, Potri.001G311700, Potri.001G331400, Potri.001G361500, Potri.001G366400, Potri.001G381100, Potri.001G397300, Potri.002G018400, Potri.002G033600, Potri.002G035800,
Potri.002G116000, Potri.002G119000, Potri.002G129100, Potri.002G133300, Potri.002G155800, Potri.002G160600, Potri.002G171200, Potri.002G176200, Potri.002G187200, Potri.002G192100, Potri.002G198600, Potri.002G255400, Potri.002G261000, Potri.003G063800, Potri.003G064100, Potri.003G081200, Potri.003G128000, Potri.003G152600, Potri.004G004100, Potri.004G045600, Potri.004G050000, Potri.004G112500, Potri.004G164000, Potri.004G166100, Potri.004G166300,
Potri.004G168100, Potri.004G204100, Potri.004G204200, Potri.005G014700, Potri.005G017800, Potri.005G031100, Potri.005G039600, Potri.005G093500, Potri.005G176700, Potri.005G186400, Potri.005G189400, Potri.005G230000, Potri.005G255100, Potri.005G258000, Potri.006G022600, Potri.006G041200, Potri.006G157700, Potri.006G157800, Potri.006G193500, Potri.006G223300, Potri.006G270400, Potri.007G055100, Potri.007G082000, Potri.007G088800, Potri.007G089500,
Potri.007G098500, Potri.007G117400, Potri.008G025100, Potri.008G028200, Potri.008G031200, Potri.008G109300, Potri.008G110500, Potri.008G149000, Potri.008G150600, Potri.008G155600, Potri.008G166100, Potri.008G205300, Potri.008G216800, Potri.008G224800, Potri.009G050800, Potri.009G062300, Potri.009G125000, Potri.009G125100, Potri.009G170600, Potri.010G003200, Potri.010G007600, Potri.010G051100, Potri.010G063900, Potri.010G127100, Potri.010G130100,
Potri.010G148500, Potri.010G152200, Potri.010G154200, Potri.010G155700, Potri.010G158100, Potri.010G165100, Potri.010G195500, Potri.010G206100, Potri.010G221500, Potri.010G239500, Potri.010G243900, Potri.010G245600, Potri.010G250300, Potri.011G001800, Potri.011G008900, Potri.011G033000, Potri.011G047300, Potri.011G065900, Potri.011G094400, Potri.011G107600, Potri.011G121800, Potri.012G000200, Potri.012G003400, Potri.012G004900, Potri.012G019000,
Potri.012G034300, Potri.012G051000, Potri.012G097600, Potri.012G110400, Potri.012G125200, Potri.013G013100, Potri.013G052800, Potri.013G086200, Potri.013G093500, Potri.013G105100, Potri.013G120700, Potri.014G054000, Potri.014G080000, Potri.014G085600, Potri.014G126700, Potri.014G157800, Potri.015G001500, Potri.015G070700, Potri.015G099000, Potri.015G100300, Potri.015G146000, Potri.016G000400, Potri.016G000500, Potri.016G040900, Potri.016G041600,
Potri.016G043600, Potri.016G057600, Potri.016G078500, Potri.016G081500, Potri.016G092400, Potri.016G143500, Potri.017G028600, Potri.017G060000, Potri.017G062900, Potri.017G116600, Potri.017G125100, Potri.017G138700, Potri.018G056800, Potri.018G065000, Potri.018G111500, Potri.018G131400, Potri.018G152200, Potri.019G026200, Potri.019G056100, Potri.019G094800, Potri.019G111100, Potri.019G132900, Potri.T000500, Potri.T001000, Potri.T007900,
Potri.T057900, Potri.T072800, Potri.T080100, Potri.T101800, Potri.T105800, Potri.T119600, Potri.T123000, Potri.T137400, Potri.T144000, Potri.T144200, Potri.T162100
